Organism: Populus trichocarpa
Source: MapMan bin assignment (PLAZA 5.0)

Genes assigned to this bin (2):
- LOC18107852 (uncharacterized LOC18107852)
- LOC127904703 (uncharacterized LOC127904703)

MapMan bin: Polyamine metabolism > cadaverine biosynthesis > lysine decarboxylase
Identifier: 8.3.1
Parent bin: Polyamine metabolism > cadaverine biosynthesis
